Protoporphyrin-IX biosynthesis in Aquiluna borgnonia

Class: Porphyrin-containing compound metabolism. Proteins placed by automatic annotation (unreviewed entries).

Sub-pathway: 5-aminolevulinate from L-glutamyl-tRNA(Glu)
Step 1 of 2: glutamyl-tRNA reductase (EC 1.2.1.70). Genes: hemA (HRU87_06005, A0A7D4TKY6)
  (S)-4-amino-5-oxopentanoate + tRNA(Glu) + NADP(+) = L-glutamyl-tRNA(Glu) + NADPH + H(+) [RHEA:12344]
Step 2 of 2: glutamate-1-semialdehyde 2,1-aminomutase (EC 5.4.3.8). Genes: hemL (HRU87_06025, A0A7D4U859)
  (S)-4-amino-5-oxopentanoate = 5-aminolevulinate [RHEA:14265]

Sub-pathway: coproporphyrinogen-III from 5-aminolevulinate
Step 1 of 4: porphobilinogen synthase (EC 4.2.1.24). Genes: hemB (HRU87_06020, A0A7D4TUS7)
  2 5-aminolevulinate = porphobilinogen + 2 H2O + H(+) [RHEA:24064]
Step 3 of 4: uroporphyrinogen-III synthase (EC 4.2.1.75). Genes: HRU87_06015 (A0A7D4UDL7)
  hydroxymethylbilane = uroporphyrinogen III + H2O [RHEA:18965]
Step 4 of 4: uroporphyrinogen decarboxylase (EC 4.1.1.37). Genes: hemE (HRU87_06000, A0A7D4TJI7)
  uroporphyrinogen III + 4 H(+) = coproporphyrinogen III + 4 CO2 [RHEA:19865]
